One subsystem of AGORA2 Bifidobacterium longum ERR2221409, a genome-scale metabolic model of Bifidobacterium longum ERR2221409, version 2.01: 24 reactions and 12 genes.

1. (R)-2,3-Dihydroxy-3-methylpentanoate:NADP+ oxidoreductase, EC 1.1.1.86
   (R)-2,3-Dihydroxy-3-methylpentanoate + NADP+ <-> (R)-3-Hydroxy-3-methyl-2-oxopentanoate + H+ + NADPH  (cytosol)
   Genes: ERR2221409.contigs.RAST.CDS.242 or ERR2221409.contigs.RAST.CDS.244

2. (S)-2-Aceto-2-hydroxybutanoate isomerase, EC 1.1.1.86, 5.4.99.3
   (S)-2-Aceto-2-hydroxybutanoate <-> (R)-3-Hydroxy-3-methyl-2-oxopentanoate  (cytosol)
   Genes: ERR2221409.contigs.RAST.CDS.244 or ERR2221409.contigs.RAST.CDS.242

3. dihydroxy-acid dehydratase (2,3-dihydroxy-3-methylbutanoate), EC 4.2.1.9
   (R)-2,3-Dihydroxy-3-methylbutanoate -> 3-methyl-2-oxobutanoate + H2O  (cytosol)
   Genes: ERR2221409.contigs.RAST.CDS.696

4. 3-methyl-2-oxobutanoate synthase, EC 2.3.3.13, 4.1.3.12
   3-Carboxy-3-hydroxy-4-methylpentanoate + CoA + H+ <-> 3-methyl-2-oxobutanoate + Acetyl-CoA + H2O  (cytosol)
   Genes: ERR2221409.contigs.RAST.CDS.284

5. Valine Transaminase, EC 2.6.1.42, 2.6.1.6
   2-Oxoglutarate + L-valine <-> 3-methyl-2-oxobutanoate + L-glutamate  (cytosol)
   Genes: ERR2221409.contigs.RAST.CDS.1261

6. Valine-pyruvate aminotransferase, reversible, EC 2.6.1.66
   Pyruvate + L-valine <-> 3-methyl-2-oxobutanoate + L-alanine  (cytosol)
   Genes: ERR2221409.contigs.RAST.CDS.1075

7. Isoleucine Transaminase, EC 2.6.1.42
   2-Oxoglutarate + L-isoleucine <-> 3-methyl-2-oxopentanoate + L-glutamate  (cytosol)
   Genes: ERR2221409.contigs.RAST.CDS.1261

8. 2-oxoisovalerate dehydrogenase (acylating; 3-methyl-2-oxopentanoate), EC 1.2.1.25
   3-methyl-2-oxopentanoate + CoA + NAD+ -> 2-methylbutanoyl-CoA(4-) + CO2 + NADH  (cytosol)

9. Leucine Transaminase, EC 2.6.1.42, 2.6.1.6, 2.6.1.67
   2-Oxoglutarate + L-leucine <-> 4-methyl-2-oxopentanoate + L-glutamate  (cytosol)
   Genes: ERR2221409.contigs.RAST.CDS.1261

10. 2-oxoisovalerate dehydrogenase (acylating; 4-methyl-2-oxopentaoate), EC 1.2.1.25
   4-methyl-2-oxopentanoate + CoA + NAD+ <-> CO2 + Isovaleryl-CoA + NADH  (cytosol)

11. Alpha-ketovalerate biosynthesis
   2-Oxobutanoate + Acetyl-CoA + H2O + NAD+ -> alpha-Ketovalerate + CO2 + CoA + H+ + NADH  (cytosol)

12. L-norvaline biosynthesis
   alpha-Ketovalerate + NADH + Ammonium -> H2O + NAD+ + L-Norvaline  (cytosol)

13. L-norvaline decarboxylase
   H+ + L-Norvaline -> n-butylamine + CO2  (cytosol)

14. Dihydroxy-acid dehydratase (2,3-dihydroxy-3-methylpentanoate), EC 4.2.1.9
   (R)-2,3-Dihydroxy-3-methylpentanoate -> 3-methyl-2-oxopentanoate + H2O  (cytosol)
   Genes: ERR2221409.contigs.RAST.CDS.696

15. 3 hydroxyisobutyrate dehydrogenase, EC 1.1.1.31
   3-hydroxy-2-methylpropanoate + NAD+ -> 2-methyl-3-oxopropanoate + H+ + NADH  (cytosol)
   Genes: ERR2221409.contigs.RAST.CDS.608

16. 3-isopropylmalate dehydrogenase (EC 1.1.1.85)
   3-Carboxy-2-hydroxy-4-methylpentanoate + NAD+ <-> 3-Carboxy-4-methyl-2-oxopentanoate + H+ + NADH  (cytosol)
   Genes: ERR2221409.contigs.RAST.CDS.2033

17. 3-isopropylmalate dehydratase, EC 4.2.1.33
   3-Carboxy-2-hydroxy-4-methylpentanoate <-> 2-Isopropylmaleate + H2O  (cytosol)
   Genes: ERR2221409.contigs.RAST.CDS.502 or ERR2221409.contigs.RAST.CDS.501 or (ERR2221409.contigs.RAST.CDS.502 and ERR2221409.contigs.RAST.CDS.501)

18. 2-isopropylmalate hydratase, EC 4.2.1.33
   2-Isopropylmaleate + H2O <-> 3-Carboxy-3-hydroxy-4-methylpentanoate  (cytosol)
   Genes: ERR2221409.contigs.RAST.CDS.502 or ERR2221409.contigs.RAST.CDS.501 or (ERR2221409.contigs.RAST.CDS.501 and ERR2221409.contigs.RAST.CDS.502)

19. ketol-acid reductoisomerase (2,3-dihydroxy-3-methylbutanoate), EC 1.1.1.86
   (R)-2,3-Dihydroxy-3-methylbutanoate + NADP+ <-> (S)-2-Acetolactate + H+ + NADPH  (cytosol)
   Genes: ERR2221409.contigs.RAST.CDS.244 or ERR2221409.contigs.RAST.CDS.242

20. 2-Acetolactate pyruvate-lyase (carboxylating), EC 2.2.1.6
   (S)-2-Acetolactate + Thiamine diphosphate <-> Hydroxy ethyl Thiamin diphosphate + Pyruvate  (cytosol)
   Genes: ERR2221409.contigs.RAST.CDS.1686 and ERR2221409.contigs.RAST.CDS.1685

21. (S)-2-Aceto-2-hydroxybutanoate pyruvate-lyase (carboxylating), EC 2.2.1.6
   2-Oxobutanoate + Hydroxy ethyl Thiamin diphosphate <-> (S)-2-Aceto-2-hydroxybutanoate + Thiamine diphosphate  (cytosol)
   Genes: ERR2221409.contigs.RAST.CDS.1686 and ERR2221409.contigs.RAST.CDS.1685

22. pyruvatethiamin diphosphate acetaldehydetransferase, EC 2.2.1.6
   H+ + Pyruvate + Thiamine diphosphate -> CO2 + Hydroxy ethyl Thiamin diphosphate  (cytosol)
   Genes: ERR2221409.contigs.RAST.CDS.1685 and ERR2221409.contigs.RAST.CDS.1686

23. (S)-2-Acetolactate isomerase, EC 5.4.99.3, 1.1.1.86
   (S)-2-Acetolactate <-> 2-Oxo-3-hydroxyisovalerate  (cytosol)
   Genes: ERR2221409.contigs.RAST.CDS.244 or ERR2221409.contigs.RAST.CDS.242

24. ketol-acid reductoisomerase (2,3-dihydroxy-3-methylbutanoate), EC 1.1.1.86
   (R)-2,3-Dihydroxy-3-methylbutanoate + NADP+ <-> 2-Oxo-3-hydroxyisovalerate + H+ + NADPH  (cytosol)
   Genes: ERR2221409.contigs.RAST.CDS.244 or ERR2221409.contigs.RAST.CDS.242

Genes: ERR2221409.contigs.RAST.CDS.242, ERR2221409.contigs.RAST.CDS.244, ERR2221409.contigs.RAST.CDS.284, ERR2221409.contigs.RAST.CDS.1686, ERR2221409.contigs.RAST.CDS.1685, ERR2221409.contigs.RAST.CDS.696, ERR2221409.contigs.RAST.CDS.608, ERR2221409.contigs.RAST.CDS.1261, ERR2221409.contigs.RAST.CDS.2033, ERR2221409.contigs.RAST.CDS.502, ERR2221409.contigs.RAST.CDS.501, ERR2221409.contigs.RAST.CDS.1075

Subsystem: Valine, leucine, and isoleucine metabolism